Phenylalanine metabolism in Coccidioides posadasii (strain C735)
Subsystem of Path2Models BMID000000140573, a genome-scale metabolic model of Coccidioides posadasii (strain C735). It holds 13 reactions and 21 genes.
The model assigns no subsystems; reactions are grouped by the KEGG pathway of their KEGG reaction, so a group may be only a fragment of its pathway. Arrows are two-way because the pipeline did not curate directions.

1. L-phenylalanine carboxy-lyase (phenylethylamine-forming) (MNXR4257_i), EC 4.1.1.28, 4.1.1.53
   H(+) + L-phenylalanine ⇌ CO(2) + phenylethylamine  (intracellular)
   Genes: CPC735_061220

2. Phenylpyruvate:oxygen oxidoreductase (hydroxylating,decarboxylating) (MNXR4405_i), EC 1.13.11.27
   CO(2) + (2-hydroxyphenyl)acetate ⇌ keto-phenylpyruvate + dioxygen  (intracellular)
   Genes: CPC735_049760 or CPC735_051010

3. Phenethylamine:oxygen oxidoreductase (deaminating) (MNXR4149_i), EC 1.4.3.21, 1.4.3.22, 1.4.3.4, 1.4.3.6
   H2O + dioxygen + phenylethylamine ⇌ NH4(+) + hydrogen peroxide + phenylacetaldehyde  (intracellular)
   Genes: CPC735_005320 or CPC735_026690 or CPC735_032690 or CPC735_048000 or CPC735_059480

4. 2-phenylacetamide amidohydrolase (MNXR706_i), EC 3.5.1.4
   H(+) + H2O + 2-phenylacetamide ⇌ H(+) + NH4(+) + phenylacetate  (intracellular)
   Genes: CPC735_001250 or CPC735_023420 or CPC735_046390 or CPC735_052230

5. L-phenylalanine:NAD+ oxidoreductase (deaminating) (MNXR7121_i), EC 1.4.1.20, 1.4.1.9
   H2O + NAD(+) + L-phenylalanine ⇌ H(+) + NADH(2-) + NH4(+) + keto-phenylpyruvate  (intracellular)
   Genes: CPC735_008470 or CPC735_041480 or CPC735_049890 or CPC735_071790

6. Phenylacetaldehyde:NAD+ oxidoreductase (MNXR652_i), EC 1.2.1.39, 1.2.1.5
   H2O + phenylacetaldehyde + NAD(+) ⇌ 2 H(+) + NADH(2-) + phenylacetate  (intracellular)
   Genes: CPC735_056920 or CPC735_063850

7. R05487 (MNXR16142_i), EC 1.14.13.-
   H2O + (2-hydroxyphenyl)acetate + NAD(+) ⇌ H(+) + NADH(2-) + dioxygen + phenylacetate  (intracellular)
   Genes: CPC735_033760

8. (S)-3-hydroxyacyl-CoA:NAD+ oxidoreductase (MNXR60328_i), EC 1.1.1.157, 1.1.1.35
   H(+) + NADH(2-) + 3-oxoadipyl-CoA(5-) ⇌ 3-hydroxyadipyl-CoA + NAD(+)  (intracellular)
   Genes: CPC735_062350

9. (3S)-3-hydroxyacyl-CoA hydro-lyase (MNXR60329_i), EC 4.2.1.17
   H2O + 2,3-didehydroadipoyl-CoA ⇌ 3-hydroxyadipyl-CoA  (intracellular)
   Genes: CPC735_073950

10. L-Phenylalanine:oxygen oxidoreductase (deaminating) (MNXR10200_i), EC 1.4.3.2
   H2O + dioxygen + L-phenylalanine ⇌ NH4(+) + keto-phenylpyruvate + hydrogen peroxide  (intracellular)
   Genes: CPC735_008470 or CPC735_041480 or CPC735_049890 or CPC735_071790

11. L-Phenylalanine:2-oxoglutarate aminotransferase (MNXR32168_i), EC 2.6.1.1, 2.6.1.24, 2.6.1.42, 2.6.1.5, 2.6.1.57, 2.6.1.58, 2.6.1.60, 2.6.1.7, 2.6.1.9
   2-oxoglutarate + L-phenylalanine ⇌ keto-phenylpyruvate + L-glutamate  (intracellular)
   Genes: CPC735_071790 or CPC735_008470 or CPC735_041480 or CPC735_049890

12. L-phenylalanine:pyruvate aminotransferase (MNXR8072_i), EC 2.6.1.58
   pyruvate + L-phenylalanine ⇌ keto-phenylpyruvate + L-alanine zwitterion  (intracellular)
   Genes: CPC735_008470 or CPC735_041480 or CPC735_049890 or CPC735_071790

13. Aldehyde:NADP+ oxidoreductase (MNXR653_i), EC 1.2.1.39, 1.2.1.5
   H2O + phenylacetaldehyde + NADP(+) ⇌ H(+) + H(+) + phenylacetate + NADPH  (intracellular)
   Genes: CPC735_056920 or CPC735_063850